Histidine biosynthesis in Thermosulfuriphilus ammonigenes ST65

Genome GCF_011207455.1 (Thermodesulfobacteriota); 10 of 11 orthologous groups present.

- PrsA, Phosphoribosylpyrophosphate synthetase (COG0462; EC 2.7.6.1): G4V39_RS08900 (WP_220126115.1, 315 aa)
  D-ribose 5-phosphate + ATP = 5-phospho-alpha-D-ribose 1-diphosphate + AMP + H(+)
- HisG, ATP phosphoribosyltransferase (COG0040; EC 2.4.2.17): G4V39_RS05910 (WP_166032043.1, 290 aa)
  1-(5-phospho-beta-D-ribosyl)-ATP + diphosphate = 5-phospho-alpha-D-ribose 1-diphosphate + ATP
- HisI1, Phosphoribosyl-AMP cyclohydrolase (COG0139; EC 3.5.4.19): G4V39_RS05905 (WP_166032042.1, 124 aa)
  1-(5-phospho-beta-D-ribosyl)-5'-AMP + H2O = 1-(5-phospho-beta-D-ribosyl)-5-[(5-phospho-beta-D-ribosylamino)methylideneamino]imidazole-4-carboxamide
- HisA, Phosphoribosylformimino-5-aminoimidazole carboxamide ribonucleotide (ProFAR) isomerase (COG0106; EC 5.3.1.16): G4V39_RS04245 (WP_166033059.1, 244 aa)
  1-(5-phospho-beta-D-ribosyl)-5-[(5-phospho-beta-D-ribosylamino)methylideneamino]imidazole-4-carboxamide = 5-[(5-phospho-1-deoxy-D-ribulos-1-ylimino)methylamino]-1-(5-phospho-beta-D-ribosyl)imidazole-4-carboxamide
- HisF, Imidazole glycerol-phosphate, synthase subunit (COG0107; EC 4.3.2.10): G4V39_RS07190 (WP_166032279.1, 259 aa)
  5-[(5-phospho-1-deoxy-D-ribulos-1-ylimino)methylamino]-1-(5-phospho-beta-D-ribosyl)imidazole-4-carboxamide + L-glutamine = D-erythro-1-(imidazol-4-yl)glycerol 3-phosphate + 5-amino-1-(5-phospho-beta-D-ribosyl)imidazole-4-carboxamide + L-glutamate + H(+)
- HisH, Imidazole glycerol-phosphate synthase, glutamine amidotransferase subunit (COG0118; EC 4.3.2.10): G4V39_RS07180 (WP_166032277.1, 210 aa)
  5-[(5-phospho-1-deoxy-D-ribulos-1-ylimino)methylamino]-1-(5-phospho-beta-D-ribosyl)imidazole-4-carboxamide + L-glutamine = D-erythro-1-(imidazol-4-yl)glycerol 3-phosphate + 5-amino-1-(5-phospho-beta-D-ribosyl)imidazole-4-carboxamide + L-glutamate + H(+)
- HisB2, Imidazole glycerol-phosphate dehydratase (COG0131; EC 4.2.1.19): G4V39_RS04255 (WP_166031756.1, 191 aa)
  D-erythro-1-(imidazol-4-yl)glycerol 3-phosphate = 3-(imidazol-4-yl)-2-oxopropyl phosphate + H2O
- HisB1/GmhB, Histidinol phosphatase, HAD superfamily (COG0241; EC 3.1.3.15): G4V39_RS00300 (WP_166031022.1, 198 aa)
  L-histidinol phosphate + H2O = L-histidinol + phosphate
- HIS2, Histidinol phosphatase, PHP family (COG1387; EC 3.1.3.15): G4V39_RS01945 (WP_166031331.1, 215 aa), G4V39_RS02575 (WP_166031452.1, 572 aa)
  L-histidinol phosphate + H2O = L-histidinol + phosphate
- HisD, Histidinol dehydrogenase (COG0141; EC 1.1.1.23): G4V39_RS06420 (WP_166032137.1, 434 aa)
  L-histidinol + 2 NAD(+) + H2O = L-histidine + 2 NADH + 3 H(+)
Not found in this genome: HisI2 (COG0140)
